Other glycan degradation - Bacillus spizizenii T30
KEGG pathway bit00511
Organism: Bacillus spizizenii T30 (Prokaryotes > Bacteria > Bacilli > Bacillus)
Genes are placed on KEGG's reference pathway by orthology. The organism may not use every step.
Class: Metabolism > Glycan biosynthesis and metabolism

[Genes]
  BIS30_14165: beta-galactosidase [K01190; EC 3.2.1.23]
  BIS30_07555: beta-N-acetylglucosaminidase [K23989; EC 3.2.1.96]
